Organism: Solilutibacter oculi. Proteins placed by automatic annotation (unreviewed entries).

Sub-pathway: 5-aminolevulinate from L-glutamyl-tRNA(Glu)
Step 2 of 2: glutamate-1-semialdehyde 2,1-aminomutase (EC 5.4.3.8). Genes: hemL (DCD74_00030, A0A344J2N8)
  (S)-4-amino-5-oxopentanoate = 5-aminolevulinate [RHEA:14265]

Sub-pathway: coproporphyrinogen-III from 5-aminolevulinate
Step 1 of 4: porphobilinogen synthase (EC 4.2.1.24). Genes: DCD74_10505 (A0A344J7P5)
  2 5-aminolevulinate = porphobilinogen + 2 H2O + H(+) [RHEA:24064]
Step 2 of 4: hydroxymethylbilane synthase (EC 2.5.1.61). Genes: hemC (DCD74_11350, A0A344J836)
  4 porphobilinogen + H2O = hydroxymethylbilane + 4 NH4(+) [RHEA:13185]
Step 3 of 4: uroporphyrinogen-III synthase (EC 4.2.1.75). Genes: DCD74_09725 (A0A344J7B0)
  hydroxymethylbilane = uroporphyrinogen III + H2O [RHEA:18965]
Step 4 of 4: uroporphyrinogen decarboxylase (EC 4.1.1.37). Genes: hemE (DCD74_00765, A0A344J306)
  uroporphyrinogen III + 4 H(+) = coproporphyrinogen III + 4 CO2 [RHEA:19865]

Sub-pathway: protoporphyrinogen-IX from coproporphyrinogen-III (AdoMet route)
Step 1 of 1: coproporphyrinogen dehydrogenase (EC 1.3.98.3). Genes: hemN (DCD74_09910, A0A344J7D9)
  coproporphyrinogen III + 2 S-adenosyl-L-methionine = protoporphyrinogen IX + 2 5'-deoxyadenosine + 2 L-methionine + 2 CO2 [RHEA:15425]

Sub-pathway: protoporphyrinogen-IX from coproporphyrinogen-III (O2 route)
Step 1 of 1: coproporphyrinogen oxidase (EC 1.3.3.3). Genes: hemF (DCD74_11055, A0A344J7Y7)
  coproporphyrinogen III + O2 + 2 H(+) = protoporphyrinogen IX + 2 CO2 + 2 H2O [RHEA:18257]

Sub-pathway: protoporphyrin-IX from protoporphyrinogen-IX
Step 1 of 1. Genes: DCD74_06075 (A0A344J5K8)
  protoporphyrinogen IX + 3 A = protoporphyrin IX + 3 AH2 [RHEA:62000]

Pathway: protoporphyrin-IX biosynthesis (porphyrin-containing compound metabolism) in Solilutibacter oculi.
